# Inflammatory bowel disease - Vicugna pacos (alpaca)
KEGG pathway vpc05321
Organism: Vicugna pacos (alpaca) (Eukaryotes > Animals > Mammals > Artiodactyla)
Genes are placed on KEGG's reference pathway by orthology. The organism may not use every step.
Class: Human Diseases > Immune disease

## Interactions and regulation (reference wiring, genes placed by orthology)
  Key: -> activation, -| inhibition, => induced expression, =| repressed expression, --- binding, -+- dissociation, ..> indirect effect, -/- lost interaction, ... state change.
  TLR5 -> NFKB1/RELA
  NFKB1/RELA => TNF
  TLR2 -> NFKB1/RELA
  TLR4 -> NFKB1/RELA
  IFNG -> IFNGR1/IFNGR2
  IFNGR1/IFNGR2 -> STAT1
  STAT1 => TBX21
  TBX21 -| IL4; IL5 (expression)
  TBX21 => IL12RB2
  IL12RB2 -> STAT4
  IL12RB2 => IL18R1/IL18RAP (indirect effect)
  STAT4 => IL2
  IL18R1/IL18RAP -> JUN; NFKB1/RELA (indirect effect)
  JUN => IFNG
  NFKB1/RELA => IFNG
  IL18 -> IL18R1/IL18RAP
  NFKB1/RELA => IL12A/IL12B
  IL12A/IL12B -> IL12RB2; IL12RB1
  IL12RB1 -> STAT4
  IL12RB1 => IL18R1/IL18RAP (indirect effect)
  102532423 [MHC2] group (102532423 [MHC2], 102532668 [MHC2], 102532908 [MHC2], 102533164 [MHC2], 102533644 [MHC2], 102534820 [MHC2], 102535226 [MHC2], 102536963 [MHC2], 102537458 [MHC2], 102537705 [MHC2], 116284686 [MHC2]) -> 116278047 [TRAV]/116280840 [TRAV]
  TGFB1/TGFB2/TGFB3 -> SMAD2/SMAD3 (indirect effect)
  IL6 -> STAT3 (indirect effect)
  STAT3 => IL21
  IL21 -> IL21R
  IL21R -> STAT3
  STAT3 -> IL23R (indirect effect)
  IL23R -> STAT3
  STAT3 => RORC; RORA
  RORA => IL17A/IL17F; IL22
  RORC => IL17A/IL17F; IL22
  FOXP3 -| RORC
  IL23A -> IL23R; IL12RB1
  IL12RB1 -> STAT3
  IL4 -> IL4R; IL2RG
  IL2RG -> STAT6
  STAT6 => GATA3; IL10
  GATA3 => IL4 (indirect effect)
  GATA3 => IL5; IL13
  GATA3 -| IFNG (indirect effect)
  IL4R -> STAT6
  NFATC1 => IL4
  TGFB1/TGFB2/TGFB3 -> FOXP3 (indirect effect)

## Genes
  NFKB1 (102532161): nuclear factor NF-kappa-B p105 subunit isoform X1 [K02580]
  TNF (102541924): tumor necrosis factor [K03156]
  IL1A (102529843): interleukin-1 alpha [K04383]
  NFATC1 (102543250): LOW QUALITY PROTEIN: nuclear factor of activated T-cells, cytoplasmic 1 [K04446]
  JUN (102541687): LOW QUALITY PROTEIN: transcription factor AP-1 [K04448]
  SMAD2 (102538474): mothers against decapentaplegic homolog 2 isoform X1 [K04500]
  IL1B (102529565): interleukin-1 beta [K04519]
  IFNG (102534412): interferon gamma [K04687]
  STAT3 (102541847): signal transducer and activator of transcription 3 isoform X1 [K04692]
  RELA (102540197): transcription factor p65 isoform X1 [K04735]
  IL12RB1 (102543681): LOW QUALITY PROTEIN: interleukin-12 receptor subunit beta-1 [K05063]
  IL12RB2 (102530630): interleukin-12 receptor subunit beta-2 isoform X1 [K05064]
  IL23R (102531218): interleukin-23 receptor [K05065]
  IL2RG (102526609): cytokine receptor common subunit gamma [K05070]
  IL4R (102529915): interleukin-4 receptor subunit alpha isoform X2 [K05071]
  IL21R (102530167): interleukin-21 receptor [K05075]
  IFNGR1 (102545778): interferon gamma receptor 1 isoform X1 [K05132]
  IFNGR2 (102531183): interferon gamma receptor 2 [K05133]
  IL18R1 (102539320): interleukin-18 receptor 1 [K05173]
  IL18RAP (102540380): LOW QUALITY PROTEIN: interleukin-18 receptor accessory protein [K05174]
  IL6 (102529729): interleukin-6 [K05405]
  IL12A (102530946): interleukin-12 subunit alpha [K05406]
  IL12B (102543998): interleukin-12 subunit beta [K05425]
  IL23A (102524771): interleukin 23 subunit alpha [K05426]
  IL5 (102542408): interleukin-5 [K05428]
  IL2 (102532988): interleukin-2 [K05429]
  IL4 (102541329): interleukin-4 [K05430]
  IL21 (102532752): interleukin 21 [K05434]
  IL13 (102541757): interleukin 13 [K05435]
  IL10 (102537608): interleukin-10 [K05443]
  IL22 (102531461): interleukin 22 [K05445]
  IL18 (102540203): interleukin-18 isoform X3 [K05482]
  IL17A (102529779): interleukin 17A [K05489]
  IL17F (102534120): interleukin 17F [K05494]
  102532423: LOW QUALITY PROTEIN: HLA class II histocompatibility antigen, DP alpha 1 chain [K06752]
  102532668: HLA class II histocompatibility antigen, DO alpha chain [K06752]
  102532908: HLA class II histocompatibility antigen, DM alpha chain isoform X2 [K06752]
  102533164: HLA class II histocompatibility antigen, DM beta chain [K06752]
  102533644: rano class II histocompatibility antigen, A beta chain-like [K06752]
  102534820: SLA class II histocompatibility antigen, DQ haplotype D alpha chain [K06752]
  102535226: HLA class II histocompatibility antigen, DO beta chain-like [K06752]
  102536963: mamu class II histocompatibility antigen, DR alpha chain [K06752]
  102537458: LOW QUALITY PROTEIN: SLA class II histocompatibility antigen, DQ haplotype D alpha chain-like [K06752]
  102537705: DLA class II histocompatibility antigen, DR-1 beta chain-like [K06752]
  116284686: DLA class II histocompatibility antigen, DR-1 beta chain-like [K06752]
  RORA (102532943): RAR-related orphan receptor alpha [K08532]
  RORC (102535307): RAR-related orphan receptor gamma [K08534]
  TLR2 (102525227): toll-like receptor 2 [K10159]
  TLR4 (102529688): toll-like receptor 4 isoform X1 [K10160]
  FOXP3 (102541841): forkhead box P3 [K10163]
  NOD2 (102528524): nucleotide-binding oligomerization domain-containing protein 2 isoform X1 [K10165]
  TBX21 (102530831): T-box protein 21 [K10166]
  TLR5 (102532318): toll-like receptor 5 [K10168]
  116278047: uncharacterized protein LOC116278047 [K10784]
  116280840: LOW QUALITY PROTEIN: uncharacterized protein LOC116280840 [K10784]
  STAT1 (102544679): signal transducer and activator of transcription 1-alpha/beta isoform X5 [K11220]
  STAT4 (102544953): signal transducer and activator of transcription 4 [K11222]
  STAT6 (102543450): signal transducer and activator of transcription 6 isoform X3 [K11225]
  TGFB1 (102539136): transforming growth factor beta-1 proprotein precursor [K13375]
  TGFB2 (102543548): transforming growth factor beta-2 proprotein isoform X1 [K13376]
  TGFB3 (102534848): transforming growth factor beta-3 proprotein [K13377]
  GATA3 (102536924): GATA-binding protein 3 [K17895]
  SMAD3 (102531396): mothers against decapentaplegic homolog 3 [K23605]
